L-valine biosynthesis in Leersia perrieri

Class: Amino-acid biosynthesis. Proteins placed by automatic annotation (unreviewed entries).

Sub-pathway: L-valine from pyruvate
Step 1 of 4: acetolactate synthase (EC 2.2.1.6). Genes: LPERR02G14250 (A0A0D9VGA8), LPERR02G19330 (A0A0D9VI68), LPERR04G07380 (A0A0D9W492)
  2 pyruvate + H(+) = (2S)-2-acetolactate + CO2 [RHEA:25249]
Step 2 of 4: ketol-acid reductoisomerase (NADP(+)) (EC 1.1.1.86); ketol-acid reductoisomerase [NAD(P)(+)] (EC 1.1.1.383). Genes: LPERR01G21290 (A0A0D9V3L8), LPERR05G22210 (A0A0D9WK04)
  (2R)-2,3-dihydroxy-3-methylbutanoate + NADP(+) = (2S)-2-acetolactate + NADPH + H(+) [RHEA:22068]
  (2R,3R)-2,3-dihydroxy-3-methylpentanoate + NADP(+) = (S)-2-ethyl-2-hydroxy-3-oxobutanoate + NADPH + H(+) [RHEA:13493]
Step 3 of 4: dihydroxy-acid dehydratase (EC 4.2.1.9). Genes: LPERR08G20320 (A0A0D9XAW1)
  (2R)-2,3-dihydroxy-3-methylbutanoate = 3-methyl-2-oxobutanoate + H2O [RHEA:24809]
  (2R,3R)-2,3-dihydroxy-3-methylpentanoate = (S)-3-methyl-2-oxopentanoate + H2O [RHEA:27694]

Not placed at a step:
Other members. Genes: LPERR01G14930 (A0A0D9V1C1), LPERR02G19200 (A0A0D9VI54)
